Riboflavin biosynthesis in Parasedimentitalea marina

Class: Cofactor biosynthesis. Proteins placed by automatic annotation (unreviewed entries).

Sub-pathway: 2-hydroxy-3-oxobutyl phosphate from D-ribulose 5-phosphate
Step 1 of 1: 3,4-dihydroxy-2-butanone-4-phosphate synthase (EC 4.1.99.12). Genes: ribB (EBB79_14630, A0A3T0N4R8)
  D-ribulose 5-phosphate = (2S)-2-hydroxy-3-oxobutyl phosphate + formate + H(+) [RHEA:18457]

Sub-pathway: 5-amino-6-(D-ribitylamino)uracil from GTP
Step 1 of 4: GTP cyclohydrolase II (EC 3.5.4.25). Genes: ribA (EBB79_19555, A0A3T0N784)
  GTP + 4 H2O = 2,5-diamino-6-hydroxy-4-(5-phosphoribosylamino)-pyrimidine + formate + 2 phosphate + 3 H(+) [RHEA:23704]
Step 2 of 4: diaminohydroxyphosphoribosylaminopyrimidine deaminase (EC 3.5.4.26); 5-amino-6-(5-phosphoribosylamino)uracil reductase (EC 1.1.1.193). Genes: ribD (EBB79_14670, A0A3T0N8Y7)
  2,5-diamino-6-hydroxy-4-(5-phosphoribosylamino)-pyrimidine + H2O + H(+) = 5-amino-6-(5-phospho-D-ribosylamino)uracil + NH4(+) [RHEA:21868]
  5-amino-6-(5-phospho-D-ribitylamino)uracil + NADP(+) = 5-amino-6-(5-phospho-D-ribosylamino)uracil + NADPH + H(+) [RHEA:17845]

Sub-pathway: riboflavin from 2-hydroxy-3-oxobutyl phosphate and 5-amino-6-(D-ribitylamino)uracil
Step 1 of 2: 6,7-dimethyl-8-ribityllumazine synthase (EC 2.5.1.78). Genes: ribH (EBB79_14625, A0A3T0N4R7), ribH (EBB79_20035, A0A3T0N7C6)
  (2S)-2-hydroxy-3-oxobutyl phosphate + 5-amino-6-(D-ribitylamino)uracil = 6,7-dimethyl-8-(1-D-ribityl)lumazine + phosphate + 2 H2O + H(+) [RHEA:26152]
